Organism: Rubrobacter taiwanensis. Proteins placed by automatic annotation (unreviewed entries).

Member: enoyl-[acyl-carrier-protein] reductase (NADH) (EC 1.3.1.9). Genes: fabI (E0L93_13080, A0A4R1BE23)
  a 2,3-saturated acyl-[ACP] + NAD(+) = a (2E)-enoyl-[ACP] + NADH + H(+) [RHEA:10240]

Pathway: mycolic acid biosynthesis (lipid metabolism) in Rubrobacter taiwanensis.
